# Gorai.006G188900 targets (part 2 of 4)

Organism: Gossypium raimondii
Source: PlantRegMap
Method: promoter scan with the factor's binding motif, no further support

Genes with the motif in their promoter, continued:
Gorai.004G244900, Gorai.004G245200, Gorai.004G245800, Gorai.004G245900, Gorai.004G246000, Gorai.004G247000, Gorai.004G247200, Gorai.004G247500, Gorai.004G247900, Gorai.004G249200, Gorai.004G249700, Gorai.004G250000, Gorai.004G250700, Gorai.004G251500, Gorai.004G251800, Gorai.004G251900, Gorai.004G252100, Gorai.004G252400, Gorai.004G252800, Gorai.004G252900, Gorai.004G253700, Gorai.004G255000, Gorai.004G255700, Gorai.004G255900, Gorai.004G256400,
Gorai.004G257100, Gorai.004G257700, Gorai.004G258900, Gorai.004G259100, Gorai.004G259600, Gorai.004G259700, Gorai.004G259800, Gorai.004G260100, Gorai.004G260500, Gorai.004G261100, Gorai.004G261900, Gorai.004G262200, Gorai.004G262300, Gorai.004G263400, Gorai.004G264400, Gorai.004G264600, Gorai.004G264700, Gorai.004G264800, Gorai.004G265200, Gorai.004G266400, Gorai.004G266500, Gorai.004G267400, Gorai.004G267500, Gorai.004G267800, Gorai.004G268500,
Gorai.004G271600, Gorai.004G271700, Gorai.004G272800, Gorai.004G272900, Gorai.004G274000, Gorai.004G274600, Gorai.004G276500, Gorai.004G277200, Gorai.004G277700, Gorai.004G278800, Gorai.004G280000, Gorai.004G280200, Gorai.004G280400, Gorai.004G281600, Gorai.004G283900, Gorai.004G284400, Gorai.004G285100, Gorai.004G285400, Gorai.004G285700, Gorai.004G286200, Gorai.004G286600, Gorai.004G287300, Gorai.004G289800, Gorai.004G291100, Gorai.004G291400,
Gorai.004G291500, Gorai.004G292200, Gorai.004G292600, Gorai.004G292800, Gorai.004G293100, Gorai.005G001200, Gorai.005G001300, Gorai.005G001700, Gorai.005G002100, Gorai.005G002200, Gorai.005G002800, Gorai.005G003000, Gorai.005G003500, Gorai.005G003900, Gorai.005G004000, Gorai.005G004700, Gorai.005G004900, Gorai.005G005000, Gorai.005G005100, Gorai.005G006800, Gorai.005G007700, Gorai.005G007900, Gorai.005G009400, Gorai.005G009600, Gorai.005G009700,
Gorai.005G010300, Gorai.005G010800, Gorai.005G011100, Gorai.005G013400, Gorai.005G013800, Gorai.005G014000, Gorai.005G015100, Gorai.005G015600, Gorai.005G015700, Gorai.005G015900, Gorai.005G016400, Gorai.005G016500, Gorai.005G017600, Gorai.005G018000, Gorai.005G018500, Gorai.005G019800, Gorai.005G021100, Gorai.005G022400, Gorai.005G022500, Gorai.005G023000, Gorai.005G024200, Gorai.005G026000, Gorai.005G027000, Gorai.005G028000, Gorai.005G028700,
Gorai.005G029100, Gorai.005G029300, Gorai.005G029400, Gorai.005G029500, Gorai.005G029700, Gorai.005G029900, Gorai.005G030500, Gorai.005G030800, Gorai.005G031000, Gorai.005G031500, Gorai.005G032500, Gorai.005G032600, Gorai.005G032800, Gorai.005G033300, Gorai.005G033800, Gorai.005G034600, Gorai.005G034800, Gorai.005G037600, Gorai.005G040400, Gorai.005G040700, Gorai.005G041500, Gorai.005G042300, Gorai.005G042800, Gorai.005G043800, Gorai.005G044100,
Gorai.005G044800, Gorai.005G045100, Gorai.005G045800, Gorai.005G046000, Gorai.005G047500, Gorai.005G047800, Gorai.005G047900, Gorai.005G048000, Gorai.005G049000, Gorai.005G049200, Gorai.005G050300, Gorai.005G050400, Gorai.005G051200, Gorai.005G051400, Gorai.005G052300, Gorai.005G052400, Gorai.005G053100, Gorai.005G053700, Gorai.005G053900, Gorai.005G055200, Gorai.005G055400, Gorai.005G055600, Gorai.005G055800, Gorai.005G056200, Gorai.005G056900,
Gorai.005G057000, Gorai.005G057800, Gorai.005G058000, Gorai.005G058100, Gorai.005G058300, Gorai.005G058500, Gorai.005G058800, Gorai.005G059100, Gorai.005G059900, Gorai.005G062100, Gorai.005G062400, Gorai.005G063100, Gorai.005G064900, Gorai.005G065300, Gorai.005G066100, Gorai.005G067300, Gorai.005G067400, Gorai.005G068500, Gorai.005G070600, Gorai.005G070700, Gorai.005G071300, Gorai.005G071800, Gorai.005G072700, Gorai.005G073200, Gorai.005G073300,
Gorai.005G073500, Gorai.005G074200, Gorai.005G074400, Gorai.005G074500, Gorai.005G075000, Gorai.005G075100, Gorai.005G075300, Gorai.005G075500, Gorai.005G075600, Gorai.005G075900, Gorai.005G076200, Gorai.005G076400, Gorai.005G076500, Gorai.005G077400, Gorai.005G077500, Gorai.005G077900, Gorai.005G078600, Gorai.005G079000, Gorai.005G080000, Gorai.005G080300, Gorai.005G080600, Gorai.005G082600, Gorai.005G082800, Gorai.005G082900, Gorai.005G083600,
Gorai.005G084600, Gorai.005G085300, Gorai.005G086300, Gorai.005G086900, Gorai.005G087000, Gorai.005G087300, Gorai.005G087500, Gorai.005G088500, Gorai.005G089900, Gorai.005G092000, Gorai.005G093000, Gorai.005G095300, Gorai.005G095800, Gorai.005G096700, Gorai.005G097300, Gorai.005G098200, Gorai.005G099300, Gorai.005G101000, Gorai.005G101200, Gorai.005G102200, Gorai.005G103100, Gorai.005G103500, Gorai.005G103700, Gorai.005G103800, Gorai.005G104700,
Gorai.005G104900, Gorai.005G105600, Gorai.005G105800, Gorai.005G106000, Gorai.005G109600, Gorai.005G110100, Gorai.005G110700, Gorai.005G112400, Gorai.005G113300, Gorai.005G114300, Gorai.005G114900, Gorai.005G115600, Gorai.005G115900, Gorai.005G116100, Gorai.005G116800, Gorai.005G117400, Gorai.005G117500, Gorai.005G117600, Gorai.005G118200, Gorai.005G118500, Gorai.005G118900, Gorai.005G121200, Gorai.005G121800, Gorai.005G122000, Gorai.005G122200,
Gorai.005G122400, Gorai.005G122600, Gorai.005G123000, Gorai.005G123400, Gorai.005G123800, Gorai.005G124300, Gorai.005G124600, Gorai.005G124800, Gorai.005G124900, Gorai.005G125900, Gorai.005G128500, Gorai.005G129000, Gorai.005G130500, Gorai.005G131800, Gorai.005G132900, Gorai.005G133200, Gorai.005G134000, Gorai.005G134200, Gorai.005G134400, Gorai.005G136700, Gorai.005G136800, Gorai.005G137400, Gorai.005G137800, Gorai.005G140900, Gorai.005G141800,
Gorai.005G142000, Gorai.005G142600, Gorai.005G144700, Gorai.005G145000, Gorai.005G145300, Gorai.005G146000, Gorai.005G146500, Gorai.005G146600, Gorai.005G147900, Gorai.005G148600, Gorai.005G148700, Gorai.005G148900, Gorai.005G149300, Gorai.005G149900, Gorai.005G150400, Gorai.005G151700, Gorai.005G151800, Gorai.005G152700, Gorai.005G153900, Gorai.005G154100, Gorai.005G154300, Gorai.005G155500, Gorai.005G156300, Gorai.005G156800, Gorai.005G156900,
Gorai.005G157400, Gorai.005G157700, Gorai.005G158600, Gorai.005G158700, Gorai.005G159200, Gorai.005G160900, Gorai.005G161200, Gorai.005G162400, Gorai.005G164600, Gorai.005G165500, Gorai.005G165600, Gorai.005G165900, Gorai.005G166800, Gorai.005G167500, Gorai.005G167900, Gorai.005G168100, Gorai.005G169000, Gorai.005G169100, Gorai.005G169300, Gorai.005G171000, Gorai.005G171700, Gorai.005G171900, Gorai.005G172400, Gorai.005G172500, Gorai.005G173200,
Gorai.005G173400, Gorai.005G174100, Gorai.005G174500, Gorai.005G175000, Gorai.005G176500, Gorai.005G176600, Gorai.005G176700, Gorai.005G177600, Gorai.005G177900, Gorai.005G179100, Gorai.005G179400, Gorai.005G180800, Gorai.005G181400, Gorai.005G181700, Gorai.005G182100, Gorai.005G183700, Gorai.005G184600, Gorai.005G184700, Gorai.005G185200, Gorai.005G185300, Gorai.005G185900, Gorai.005G189000, Gorai.005G189200, Gorai.005G189600, Gorai.005G190600,
Gorai.005G191600, Gorai.005G192400, Gorai.005G193500, Gorai.005G194000, Gorai.005G194600, Gorai.005G195000, Gorai.005G195400, Gorai.005G195600, Gorai.005G196100, Gorai.005G196700, Gorai.005G197100, Gorai.005G197700, Gorai.005G197800, Gorai.005G198600, Gorai.005G199200, Gorai.005G199600, Gorai.005G200700, Gorai.005G201900, Gorai.005G202000, Gorai.005G202500, Gorai.005G203000, Gorai.005G204000, Gorai.005G204500, Gorai.005G204800, Gorai.005G206700,
Gorai.005G206900, Gorai.005G207300, Gorai.005G207400, Gorai.005G207500, Gorai.005G209300, Gorai.005G210100, Gorai.005G211200, Gorai.005G212100, Gorai.005G212900, Gorai.005G213500, Gorai.005G213600, Gorai.005G214200, Gorai.005G214700, Gorai.005G216900, Gorai.005G217500, Gorai.005G217900, Gorai.005G218400, Gorai.005G219200, Gorai.005G219600, Gorai.005G219800, Gorai.005G220700, Gorai.005G220800, Gorai.005G221500, Gorai.005G221600, Gorai.005G223100,
Gorai.005G223500, Gorai.005G224600, Gorai.005G224800, Gorai.005G225500, Gorai.005G225600, Gorai.005G226100, Gorai.005G226600, Gorai.005G227100, Gorai.005G228400, Gorai.005G228500, Gorai.005G229300, Gorai.005G230000, Gorai.005G231100, Gorai.005G231200, Gorai.005G233000, Gorai.005G233800, Gorai.005G234100, Gorai.005G234400, Gorai.005G234800, Gorai.005G235600, Gorai.005G235700, Gorai.005G236600, Gorai.005G236800, Gorai.005G237100, Gorai.005G237200,
Gorai.005G238200, Gorai.005G239300, Gorai.005G239500, Gorai.005G239600, Gorai.005G240100, Gorai.005G241200, Gorai.005G241400, Gorai.005G241700, Gorai.005G242100, Gorai.005G242200, Gorai.005G242300, Gorai.005G242700, Gorai.005G245700, Gorai.005G245800, Gorai.005G246600, Gorai.005G247000, Gorai.005G247900, Gorai.005G248100, Gorai.005G248300, Gorai.005G248400, Gorai.005G248600, Gorai.005G250800, Gorai.005G251000, Gorai.005G251500, Gorai.005G252400,
Gorai.005G253000, Gorai.005G253900, Gorai.005G254300, Gorai.005G255100, Gorai.005G255800, Gorai.005G256600, Gorai.005G257200, Gorai.005G258200, Gorai.005G258700, Gorai.005G258800, Gorai.005G259800, Gorai.005G259900, Gorai.005G260000, Gorai.005G260800, Gorai.005G262600, Gorai.005G265400, Gorai.005G265800, Gorai.005G266100, Gorai.005G268400, Gorai.005G268600, Gorai.006G000200, Gorai.006G002900, Gorai.006G003400, Gorai.006G003600, Gorai.006G003700,
Gorai.006G003900, Gorai.006G006100, Gorai.006G006200, Gorai.006G006500, Gorai.006G007700, Gorai.006G008500, Gorai.006G010000, Gorai.006G010100, Gorai.006G010300, Gorai.006G011300, Gorai.006G011700, Gorai.006G012900, Gorai.006G015800, Gorai.006G015900, Gorai.006G016000, Gorai.006G017900, Gorai.006G021400, Gorai.006G021600, Gorai.006G022000, Gorai.006G022300, Gorai.006G022400, Gorai.006G023600, Gorai.006G026300, Gorai.006G026400, Gorai.006G029300,
Gorai.006G029500, Gorai.006G030800, Gorai.006G032300, Gorai.006G032900, Gorai.006G033300, Gorai.006G034500, Gorai.006G035200, Gorai.006G036400, Gorai.006G037300, Gorai.006G037600, Gorai.006G037800, Gorai.006G038200, Gorai.006G038400, Gorai.006G038500, Gorai.006G038600, Gorai.006G039900, Gorai.006G040800, Gorai.006G042000, Gorai.006G042100, Gorai.006G043200, Gorai.006G044200, Gorai.006G044600, Gorai.006G044800, Gorai.006G045200, Gorai.006G046600,
Gorai.006G046800, Gorai.006G046900, Gorai.006G047000, Gorai.006G048700, Gorai.006G048900, Gorai.006G049700, Gorai.006G050000, Gorai.006G051400, Gorai.006G051800, Gorai.006G052400, Gorai.006G052500, Gorai.006G052600, Gorai.006G053900, Gorai.006G054800, Gorai.006G055300, Gorai.006G055500, Gorai.006G055800, Gorai.006G058800, Gorai.006G059900, Gorai.006G060200, Gorai.006G061000, Gorai.006G062600, Gorai.006G062700, Gorai.006G064300, Gorai.006G065400,
Gorai.006G065800, Gorai.006G067100, Gorai.006G068800, Gorai.006G068900, Gorai.006G069100, Gorai.006G070100, Gorai.006G072100, Gorai.006G072800, Gorai.006G073400, Gorai.006G073600, Gorai.006G074200, Gorai.006G075900, Gorai.006G076400, Gorai.006G077000, Gorai.006G077300, Gorai.006G077900, Gorai.006G078000, Gorai.006G078300, Gorai.006G078700, Gorai.006G078800, Gorai.006G079800, Gorai.006G080100, Gorai.006G081800, Gorai.006G082100, Gorai.006G082200,
Gorai.006G082500, Gorai.006G083600, Gorai.006G084700, Gorai.006G085000, Gorai.006G085300, Gorai.006G086000, Gorai.006G089100, Gorai.006G089900, Gorai.006G091100, Gorai.006G092400, Gorai.006G093600, Gorai.006G093900, Gorai.006G095600, Gorai.006G095900, Gorai.006G096400, Gorai.006G097300, Gorai.006G097400, Gorai.006G098000, Gorai.006G098500, Gorai.006G098700, Gorai.006G099100, Gorai.006G099600, Gorai.006G099700, Gorai.006G099800, Gorai.006G100300,
Gorai.006G100400, Gorai.006G100600, Gorai.006G100700, Gorai.006G101900, Gorai.006G102600, Gorai.006G103100, Gorai.006G103200, Gorai.006G103600, Gorai.006G104100, Gorai.006G104300, Gorai.006G106100, Gorai.006G107000, Gorai.006G107200, Gorai.006G108900, Gorai.006G109900, Gorai.006G110500, Gorai.006G111700, Gorai.006G111900, Gorai.006G112200, Gorai.006G114800, Gorai.006G115100, Gorai.006G115200, Gorai.006G115500, Gorai.006G115600, Gorai.006G116400,
Gorai.006G116800, Gorai.006G117100, Gorai.006G117400, Gorai.006G119000, Gorai.006G120400, Gorai.006G121000, Gorai.006G121300, Gorai.006G121500, Gorai.006G121800, Gorai.006G121900, Gorai.006G122300, Gorai.006G123600, Gorai.006G123900, Gorai.006G124400, Gorai.006G124900, Gorai.006G125100, Gorai.006G125600, Gorai.006G126200, Gorai.006G126700, Gorai.006G127000, Gorai.006G128100, Gorai.006G128500, Gorai.006G129600, Gorai.006G130000, Gorai.006G130800,
Gorai.006G131100, Gorai.006G131800, Gorai.006G132800, Gorai.006G134100, Gorai.006G134600, Gorai.006G135100, Gorai.006G135500, Gorai.006G135600, Gorai.006G135800, Gorai.006G136200, Gorai.006G137700, Gorai.006G137800, Gorai.006G138600, Gorai.006G139500, Gorai.006G140000, Gorai.006G141000, Gorai.006G141200, Gorai.006G141600, Gorai.006G142000, Gorai.006G142200, Gorai.006G142300, Gorai.006G142400, Gorai.006G142800, Gorai.006G143600, Gorai.006G144500,
Gorai.006G144700, Gorai.006G145000, Gorai.006G145300, Gorai.006G145900, Gorai.006G146900, Gorai.006G147600, Gorai.006G148200, Gorai.006G149200, Gorai.006G149500, Gorai.006G149600, Gorai.006G150100, Gorai.006G150300, Gorai.006G151400, Gorai.006G151600, Gorai.006G151800, Gorai.006G152900, Gorai.006G154100, Gorai.006G154500, Gorai.006G154600, Gorai.006G154800, Gorai.006G154900, Gorai.006G156000, Gorai.006G156100, Gorai.006G157300, Gorai.006G157400,
Gorai.006G158200, Gorai.006G158700, Gorai.006G158800, Gorai.006G159000, Gorai.006G159400, Gorai.006G160400, Gorai.006G160500, Gorai.006G162300, Gorai.006G163700, Gorai.006G163900, Gorai.006G164600, Gorai.006G165100, Gorai.006G165400, Gorai.006G165600, Gorai.006G165700, Gorai.006G167000, Gorai.006G167100, Gorai.006G167600, Gorai.006G167700, Gorai.006G169500, Gorai.006G170100, Gorai.006G170200, Gorai.006G171100, Gorai.006G171400, Gorai.006G171500,
Gorai.006G171800, Gorai.006G172400, Gorai.006G172500, Gorai.006G172800, Gorai.006G173200, Gorai.006G173300, Gorai.006G174100, Gorai.006G174600, Gorai.006G175100, Gorai.006G175200, Gorai.006G175900, Gorai.006G176300, Gorai.006G176500, Gorai.006G177300, Gorai.006G177700, Gorai.006G178500, Gorai.006G179200, Gorai.006G180200, Gorai.006G180700, Gorai.006G181500, Gorai.006G183000, Gorai.006G183100, Gorai.006G183200, Gorai.006G183400, Gorai.006G184700,
Gorai.006G185400, Gorai.006G187400, Gorai.006G187500, Gorai.006G187600, Gorai.006G188000, Gorai.006G188300, Gorai.006G189300, Gorai.006G189500, Gorai.006G189600, Gorai.006G189800, Gorai.006G190100, Gorai.006G190200, Gorai.006G190300, Gorai.006G190400, Gorai.006G191000, Gorai.006G191700, Gorai.006G192900, Gorai.006G193600, Gorai.006G195400, Gorai.006G196500, Gorai.006G196600, Gorai.006G197700, Gorai.006G198000, Gorai.006G198300, Gorai.006G199200,
Gorai.006G200800, Gorai.006G201400, Gorai.006G202000, Gorai.006G204400, Gorai.006G204800, Gorai.006G205400, Gorai.006G206300, Gorai.006G207200, Gorai.006G208000, Gorai.006G208400, Gorai.006G208800, Gorai.006G209400, Gorai.006G209900, Gorai.006G210000, Gorai.006G210300, Gorai.006G211900, Gorai.006G212900, Gorai.006G213200, Gorai.006G213500, Gorai.006G213800, Gorai.006G214100, Gorai.006G214300, Gorai.006G214800, Gorai.006G215500, Gorai.006G216400,
Gorai.006G217400, Gorai.006G218700, Gorai.006G219000, Gorai.006G219700, Gorai.006G221500, Gorai.006G221700, Gorai.006G221800, Gorai.006G222200, Gorai.006G222400, Gorai.006G222800, Gorai.006G224200, Gorai.006G224500, Gorai.006G225700, Gorai.006G226600, Gorai.006G226700, Gorai.006G226800, Gorai.006G227500, Gorai.006G228100, Gorai.006G228600, Gorai.006G229700, Gorai.006G230000, Gorai.006G233100, Gorai.006G233200, Gorai.006G233800, Gorai.006G233900,
Gorai.006G234200, Gorai.006G234500, Gorai.006G234800, Gorai.006G235400, Gorai.006G235600, Gorai.006G235900, Gorai.006G236500, Gorai.006G236600, Gorai.006G236700, Gorai.006G237100, Gorai.006G237300, Gorai.006G238400, Gorai.006G238600, Gorai.006G238700, Gorai.006G239000, Gorai.006G239300, Gorai.006G239600, Gorai.006G239900, Gorai.006G240000, Gorai.006G241200, Gorai.006G241500, Gorai.006G241600, Gorai.006G243400, Gorai.006G244800, Gorai.006G246600,
Gorai.006G247100, Gorai.006G247200, Gorai.006G247500, Gorai.006G247700, Gorai.006G247800, Gorai.006G247900, Gorai.006G248600, Gorai.006G248800, Gorai.006G248900, Gorai.006G250300, Gorai.006G250400, Gorai.006G252200, Gorai.006G253100, Gorai.006G254200, Gorai.006G254500, Gorai.006G255500, Gorai.006G255600, Gorai.006G255700, Gorai.006G256300, Gorai.006G257200, Gorai.006G257500, Gorai.006G258300, Gorai.006G258400, Gorai.006G259500, Gorai.006G259600,
Gorai.006G260000, Gorai.006G260200, Gorai.006G260700, Gorai.006G261100, Gorai.006G261300, Gorai.006G262400, Gorai.006G262500, Gorai.006G263200, Gorai.006G263500, Gorai.006G265200, Gorai.006G265700, Gorai.006G265800, Gorai.006G266500, Gorai.006G267200, Gorai.006G267300, Gorai.006G267800, Gorai.006G268200, Gorai.006G268600, Gorai.006G270400, Gorai.006G270600, Gorai.006G271100, Gorai.006G271300, Gorai.006G272900, Gorai.006G273500, Gorai.006G274200,
Gorai.006G275400, Gorai.007G000100, Gorai.007G000300, Gorai.007G000700, Gorai.007G002000, Gorai.007G002400, Gorai.007G002500, Gorai.007G004600, Gorai.007G005100, Gorai.007G005300, Gorai.007G005700, Gorai.007G005900, Gorai.007G006000, Gorai.007G006100, Gorai.007G006700, Gorai.007G006800, Gorai.007G006900, Gorai.007G007700, Gorai.007G008000, Gorai.007G009700, Gorai.007G009900, Gorai.007G010200, Gorai.007G011600, Gorai.007G011700, Gorai.007G011900,
Gorai.007G012500, Gorai.007G012600, Gorai.007G013100, Gorai.007G013300, Gorai.007G014600, Gorai.007G015400, Gorai.007G015500, Gorai.007G017600, Gorai.007G017900, Gorai.007G018800, Gorai.007G019200, Gorai.007G019300, Gorai.007G019400, Gorai.007G019500, Gorai.007G023700, Gorai.007G026500, Gorai.007G026900, Gorai.007G029100, Gorai.007G029600, Gorai.007G029900, Gorai.007G030400, Gorai.007G031900, Gorai.007G032600, Gorai.007G032800, Gorai.007G033100,
Gorai.007G033300, Gorai.007G034400, Gorai.007G035000, Gorai.007G035200, Gorai.007G036000, Gorai.007G036700, Gorai.007G037200, Gorai.007G037800, Gorai.007G038800, Gorai.007G039000, Gorai.007G039300, Gorai.007G040600, Gorai.007G041000, Gorai.007G041300, Gorai.007G042000, Gorai.007G042400, Gorai.007G042800, Gorai.007G042900, Gorai.007G043000, Gorai.007G043100, Gorai.007G043700, Gorai.007G044200, Gorai.007G044900, Gorai.007G045800, Gorai.007G046500,
Gorai.007G047100, Gorai.007G047300, Gorai.007G048000, Gorai.007G048900, Gorai.007G049300, Gorai.007G049700, Gorai.007G050400, Gorai.007G050900, Gorai.007G051600, Gorai.007G052300, Gorai.007G052900, Gorai.007G053300, Gorai.007G053900, Gorai.007G055600, Gorai.007G055700, Gorai.007G056700, Gorai.007G056800, Gorai.007G056900, Gorai.007G057400, Gorai.007G058400, Gorai.007G059600, Gorai.007G059900, Gorai.007G060500, Gorai.007G060900, Gorai.007G061300,
Gorai.007G061400, Gorai.007G061900, Gorai.007G062400, Gorai.007G062600, Gorai.007G062800, Gorai.007G063200, Gorai.007G064600, Gorai.007G065900, Gorai.007G066000, Gorai.007G066400, Gorai.007G067000, Gorai.007G068700, Gorai.007G069000, Gorai.007G069200, Gorai.007G069800, Gorai.007G070900, Gorai.007G071400, Gorai.007G071600, Gorai.007G072400, Gorai.007G072600, Gorai.007G072800, Gorai.007G072900, Gorai.007G073100, Gorai.007G074800, Gorai.007G075300,
Gorai.007G075400, Gorai.007G075700, Gorai.007G075800, Gorai.007G077200, Gorai.007G079200, Gorai.007G079300, Gorai.007G079500, Gorai.007G079700, Gorai.007G079800, Gorai.007G080500, Gorai.007G080600, Gorai.007G080800, Gorai.007G081500, Gorai.007G082000, Gorai.007G082300, Gorai.007G082900, Gorai.007G083000, Gorai.007G083300, Gorai.007G083800, Gorai.007G083900, Gorai.007G084500, Gorai.007G084600, Gorai.007G085000, Gorai.007G086200, Gorai.007G087100,
Gorai.007G088100, Gorai.007G088600, Gorai.007G088800, Gorai.007G089400, Gorai.007G089700, Gorai.007G089900, Gorai.007G090800, Gorai.007G091000, Gorai.007G091400, Gorai.007G091500, Gorai.007G091800, Gorai.007G091900, Gorai.007G092000, Gorai.007G093100, Gorai.007G093500, Gorai.007G093700, Gorai.007G093800, Gorai.007G094100, Gorai.007G094200, Gorai.007G094600, Gorai.007G094700, Gorai.007G095300, Gorai.007G095400, Gorai.007G096000, Gorai.007G096100,
Gorai.007G096200, Gorai.007G096300, Gorai.007G097700, Gorai.007G098100, Gorai.007G098900, Gorai.007G099200, Gorai.007G099500, Gorai.007G099600, Gorai.007G100300, Gorai.007G101200, Gorai.007G102400, Gorai.007G102500, Gorai.007G103300, Gorai.007G103700, Gorai.007G104200, Gorai.007G104600, Gorai.007G105800, Gorai.007G106500, Gorai.007G106800, Gorai.007G107100, Gorai.007G107400, Gorai.007G107500, Gorai.007G107700, Gorai.007G108300, Gorai.007G108600,
Gorai.007G108900, Gorai.007G109000, Gorai.007G109700, Gorai.007G109900, Gorai.007G110100, Gorai.007G111600, Gorai.007G111800, Gorai.007G112200, Gorai.007G112500, Gorai.007G112700, Gorai.007G113100, Gorai.007G113700, Gorai.007G114000, Gorai.007G114300, Gorai.007G114600, Gorai.007G114800, Gorai.007G115300, Gorai.007G116400, Gorai.007G117300, Gorai.007G118000, Gorai.007G119600, Gorai.007G120000, Gorai.007G120800, Gorai.007G121500, Gorai.007G122800,
Gorai.007G123600, Gorai.007G124000, Gorai.007G124100, Gorai.007G124400, Gorai.007G124500, Gorai.007G125700, Gorai.007G126000, Gorai.007G126500, Gorai.007G127200, Gorai.007G127400, Gorai.007G127800, Gorai.007G128300, Gorai.007G130200, Gorai.007G131200, Gorai.007G131500, Gorai.007G131600, Gorai.007G131900, Gorai.007G132700, Gorai.007G133300, Gorai.007G135000, Gorai.007G136700, Gorai.007G137400, Gorai.007G137500, Gorai.007G137700, Gorai.007G138400,
Gorai.007G139000, Gorai.007G139200, Gorai.007G139600, Gorai.007G140500, Gorai.007G140700, Gorai.007G141500, Gorai.007G141800, Gorai.007G143200, Gorai.007G143600, Gorai.007G144100, Gorai.007G144900, Gorai.007G145100, Gorai.007G145900, Gorai.007G146100, Gorai.007G146200, Gorai.007G146600, Gorai.007G146800, Gorai.007G147800, Gorai.007G148100, Gorai.007G148500, Gorai.007G148600, Gorai.007G148800, Gorai.007G149200, Gorai.007G149900, Gorai.007G150000,
Gorai.007G150100, Gorai.007G150300, Gorai.007G150500, Gorai.007G150900, Gorai.007G152500, Gorai.007G152900, Gorai.007G153000, Gorai.007G153400, Gorai.007G153600, Gorai.007G155500, Gorai.007G155900, Gorai.007G157100, Gorai.007G157200, Gorai.007G157400, Gorai.007G157600, Gorai.007G159300, Gorai.007G159600, Gorai.007G161000, Gorai.007G161400, Gorai.007G161800, Gorai.007G161900, Gorai.007G162100, Gorai.007G162200, Gorai.007G162600, Gorai.007G162900,
Gorai.007G163800, Gorai.007G163900, Gorai.007G164200, Gorai.007G164600, Gorai.007G166200, Gorai.007G166900, Gorai.007G167300, Gorai.007G167900, Gorai.007G168400, Gorai.007G169300, Gorai.007G170500, Gorai.007G170900, Gorai.007G171500, Gorai.007G171600, Gorai.007G173600, Gorai.007G175100, Gorai.007G176000, Gorai.007G176200, Gorai.007G176300, Gorai.007G178500, Gorai.007G178900, Gorai.007G179000, Gorai.007G180200, Gorai.007G182000, Gorai.007G182700,
Gorai.007G183400, Gorai.007G185300, Gorai.007G185600, Gorai.007G185700, Gorai.007G186000, Gorai.007G186700, Gorai.007G187000, Gorai.007G187100, Gorai.007G187200, Gorai.007G187500, Gorai.007G187600, Gorai.007G188000, Gorai.007G188200, Gorai.007G188400, Gorai.007G188500, Gorai.007G188800, Gorai.007G189000, Gorai.007G189200, Gorai.007G189300, Gorai.007G190200, Gorai.007G190300, Gorai.007G190700, Gorai.007G192200, Gorai.007G192300, Gorai.007G194800,
Gorai.007G195100, Gorai.007G196000, Gorai.007G196700, Gorai.007G198600, Gorai.007G199400, Gorai.007G200400, Gorai.007G200600, Gorai.007G200800, Gorai.007G201100, Gorai.007G202000, Gorai.007G202200, Gorai.007G203000, Gorai.007G203200, Gorai.007G204100, Gorai.007G204400, Gorai.007G205700, Gorai.007G205800, Gorai.007G207400, Gorai.007G207700, Gorai.007G208100, Gorai.007G208300, Gorai.007G208700, Gorai.007G208900, Gorai.007G209100, Gorai.007G209300,
Gorai.007G209900, Gorai.007G210000, Gorai.007G210100, Gorai.007G210400, Gorai.007G210700, Gorai.007G210900, Gorai.007G211200, Gorai.007G212100, Gorai.007G212200, Gorai.007G212600, Gorai.007G213600, Gorai.007G214100, Gorai.007G214500, Gorai.007G215500, Gorai.007G215800, Gorai.007G215900, Gorai.007G216100, Gorai.007G216600, Gorai.007G217500, Gorai.007G219100, Gorai.007G219200, Gorai.007G219700, Gorai.007G220300, Gorai.007G220400, Gorai.007G220500,
Gorai.007G221500, Gorai.007G221900, Gorai.007G222300, Gorai.007G222500, Gorai.007G222600, Gorai.007G222900, Gorai.007G223100, Gorai.007G225300, Gorai.007G225500, Gorai.007G226000, Gorai.007G226700, Gorai.007G227200, Gorai.007G227300, Gorai.007G228000, Gorai.007G228200, Gorai.007G228300, Gorai.007G229100, Gorai.007G229900, Gorai.007G230300, Gorai.007G230900, Gorai.007G231500, Gorai.007G231900, Gorai.007G232400, Gorai.007G233900, Gorai.007G235000,
Gorai.007G235500, Gorai.007G235900, Gorai.007G236300, Gorai.007G238000, Gorai.007G238500, Gorai.007G240000, Gorai.007G240300, Gorai.007G240800, Gorai.007G240900, Gorai.007G241300, Gorai.007G241500, Gorai.007G242000, Gorai.007G242600, Gorai.007G243300, Gorai.007G244100, Gorai.007G244200, Gorai.007G244400, Gorai.007G245700, Gorai.007G245800, Gorai.007G245900, Gorai.007G246600, Gorai.007G246700, Gorai.007G247200, Gorai.007G247800, Gorai.007G248200,
Gorai.007G248600, Gorai.007G248700, Gorai.007G248800, Gorai.007G250900, Gorai.007G252500, Gorai.007G253500, Gorai.007G253600, Gorai.007G254200, Gorai.007G254300, Gorai.007G255300, Gorai.007G256300, Gorai.007G256600, Gorai.007G256700, Gorai.007G257100, Gorai.007G258300, Gorai.007G259400, Gorai.007G259700, Gorai.007G259800, Gorai.007G259900, Gorai.007G260300, Gorai.007G260500, Gorai.007G261000, Gorai.007G262000, Gorai.007G262600, Gorai.007G263600,
Gorai.007G264300, Gorai.007G265100, Gorai.007G265200, Gorai.007G265700, Gorai.007G265800, Gorai.007G266900, Gorai.007G267700, Gorai.007G267900, Gorai.007G268100, Gorai.007G268700, Gorai.007G268800, Gorai.007G271000, Gorai.007G271300, Gorai.007G271600, Gorai.007G271900, Gorai.007G272300, Gorai.007G272800, Gorai.007G273300, Gorai.007G273700, Gorai.007G275800, Gorai.007G275900, Gorai.007G276000, Gorai.007G276300, Gorai.007G277200, Gorai.007G277800,
Gorai.007G278000, Gorai.007G278300, Gorai.007G278400, Gorai.007G278500, Gorai.007G278900, Gorai.007G280100, Gorai.007G280500, Gorai.007G282500, Gorai.007G282800, Gorai.007G282900, Gorai.007G284000, Gorai.007G284100, Gorai.007G284300, Gorai.007G285100, Gorai.007G286200, Gorai.007G286800, Gorai.007G287100, Gorai.007G289100, Gorai.007G289400, Gorai.007G289900, Gorai.007G290800, Gorai.007G291800, Gorai.007G292500, Gorai.007G292600, Gorai.007G293200,
Gorai.007G293600, Gorai.007G294900, Gorai.007G295400, Gorai.007G296700, Gorai.007G296800, Gorai.007G297300, Gorai.007G299200, Gorai.007G299500, Gorai.007G300400, Gorai.007G300900, Gorai.007G301100, Gorai.007G301200, Gorai.007G302400, Gorai.007G302900, Gorai.007G303600, Gorai.007G304300, Gorai.007G305500, Gorai.007G308600, Gorai.007G308700, Gorai.007G309200, Gorai.007G309600, Gorai.007G309700, Gorai.007G309900, Gorai.007G310200, Gorai.007G310900,
Gorai.007G311000, Gorai.007G311800, Gorai.007G311900, Gorai.007G313300, Gorai.007G313600, Gorai.007G313900, Gorai.007G314200, Gorai.007G314900, Gorai.007G315300, Gorai.007G316100, Gorai.007G316700, Gorai.007G317800, Gorai.007G318800, Gorai.007G319300, Gorai.007G319400, Gorai.007G320000, Gorai.007G320700, Gorai.007G321500, Gorai.007G321800, Gorai.007G322900, Gorai.007G323500, Gorai.007G323900, Gorai.007G325400, Gorai.007G325600, Gorai.007G326000
